Organism: Zeimonas arvi. Proteins placed by automatic annotation (unreviewed entries).

Member: phenylacetate--CoA ligase (EC 6.2.1.30). Genes: paaF (FHP08_12420, A0A5C8NWQ2), FHP08_06805 (A0A5C8P141)
  2-phenylacetate + ATP + CoA = phenylacetyl-CoA + AMP + diphosphate [RHEA:20956]

Pathway: phenylacetate degradation (aromatic compound metabolism) in Zeimonas arvi.
